S-adenosyl-L-methionine biosynthesis in Roseinatronobacter ekhonensis

Class: Amino-acid biosynthesis. Proteins placed by automatic annotation (unreviewed entries).

Sub-pathway: S-adenosyl-L-methionine from L-methionine
Step 1 of 1: methionine adenosyltransferase (EC 2.5.1.6). Genes: metK (ROE7235_01923, A0A3B0MRD4)
  L-methionine + ATP + H2O = S-adenosyl-L-methionine + phosphate + diphosphate [RHEA:21080]
